Organism: Marinobacterium marinum. Proteins placed by automatic annotation (unreviewed entries).

Sub-pathway: ppGpp from GDP
Step 1 of 1: guanosine-3',5'-bis(diphosphate) 3'-diphosphatase (EC 3.1.7.2). Genes: spoT (H1S06_04730, A0A7W1WWZ3)
  guanosine 3',5'-bis(diphosphate) + H2O = GDP + diphosphate + H(+) [RHEA:14253]

Pathway: ppGpp biosynthesis (purine metabolism) in Marinobacterium marinum.
